cGMP-PKG signaling pathway - Phascolarctos cinereus (koala)
KEGG pathway pcw04022
Organism: Phascolarctos cinereus (koala) (Eukaryotes > Animals > Mammals > other Metatheria)
Derived from the reference map by orthology, which does not show that the pathway is active here.
Class: Environmental Information Processing > Signal transduction

Cyclic GMP (cGMP) is the intracellular second messenger that mediates the action of nitric oxide (NO) and natriuretic peptides (NPs), regulating a broad array of physiologic processes. The elevated intracellular cGMP level exerts its physiological action through two forms of cGMP-dependent protein kinase (PKG), cGMP-regulated phosphodiesterases (PDE2, PDE3) and cGMP-gated cation channels, among which PKGs might be the primary mediator. PKG1 isoform-specific activation of established substrates leads to reduction of cytosolic calcium concentration and/or decrease in the sensitivity of myofilaments to Ca2+ (Ca2+-desensitization), resulting in smooth muscle relaxation. In cardiac myocyte, PKG directly phosphorylates a member of the transient potential receptor canonical channel family, TRPC6, suppressing this nonselective ion channel's Ca2+ conductance, G-alpha-q agonist-induced NFAT activation, and myocyte hypertrophic responses. PKG also opens mitochondrial ATP-sensitive K+ (mitoKATP) channels and subsequent release of ROS triggers cardioprotection.

Interactions and regulation (reference wiring, genes placed by orthology)
- AGTR1 group (AGTR1, EDNRA, EDNRB, ADRA1A, ADRA1B, ADRA1D, ADRA2A, ADRA2B, ADRA2C) activates GNAQ/GNA11 and GNA12/GNA13.
- AGTR1 group indirectly activates TRPC6.
- GNAQ/GNA11 activates PLCB3 group (PLCB3, PLCB1, PLCB4, PLCB2).
- PLCB3 group activates D-myo-Inositol 1,4,5-trisphosphate.
- D-myo-Inositol 1,4,5-trisphosphate activates ITPR1/ITPR2/ITPR3.
- GNA12/GNA13 indirectly activates RHOA/110209670 [RHOA].
- RHOA/110209670 [RHOA] activates ROCK1/ROCK2.
- ROCK1/ROCK2 inhibits PPP1CA group (PPP1CA, PPP1CC, PPP1CB, PPP1R12A) by phosphorylation.
- PPP1CA group inhibits MYL9 by phosphorylation.
- PPP3CC group (PPP3CC, PPP3CA, PPP3CB, PPP3R1) activates NFATC1 group (NFATC1, NFATC2, NFATC3, NFATC4) by dephosphorylation.
- NFATC1 group binds MEF2A group (MEF2A, MEF2B, MEF2C, MEF2D) and the complex of GATA4 + SRF.
- NFATC1 group induces expression of MYH7/MYH6, NPPB and TRPC6.
- Calcium cation activates CALML6 group (CALML6, CALM3, CALML4, CALM1, CALM2, 110199039 [CALM]).
- CALML6 group activates MYLK4/MYLK3/MYLK.
- MYLK4/MYLK3/MYLK activates MYL9 by phosphorylation.
- NPPA activates NPR1.
- NPR1 activates 3',5'-Cyclic GMP.
- 3',5'-Cyclic GMP activates PRKG1/PRKG2, CNGA1/CNGB1 and PDE2A.
- 3',5'-Cyclic GMP inhibits PDE3A/PDE3B.
- PRKG1/PRKG2 activates SLC8A2/SLC8A3/SLC8A1, ATP1A2 group (ATP1A2, ATP1A1, ATP1A3, ATP1B2, ATP1B3, ATP1B1, ATP1B4, FXYD2, 110203115 [ATP1A]) and ATP2B3 group (ATP2B3, ATP2B2, ATP2B1, ATP2B4, LOC110196403, LOC110203727).
- PRKG1/PRKG2 indirectly activates PRKCE.
- PRKG1/PRKG2 activates KCNMA1 group (KCNMA1, KCNMB1, KCNMB2, KCNMB3, KCNMB4), RGS2, GTF2I, IRAG1, PLN, CREB1 group (CREB1, ATF2, ATF4, CREB3L3, CREB3, CREB3L4, CREB3L2, CREB3L1, CREB5, ATF6B), BAD, VASP, RAF1 and PPP1CA group by phosphorylation.
- PRKG1/PRKG2 inhibits TRPC6, CACNA1C group (CACNA1C, CACNA1D, CACNA1F, CACNA1S) and PLCB3 group by phosphorylation.
- RGS2 indirectly inhibits GNAQ/GNA11.
- KCNMA1 group inhibits CACNA1C group.
- IRAG1 inhibits ITPR1/ITPR2/ITPR3.
- PLN binds ATP2A3/ATP2A2/ATP2A1.
- PRKCE activates KCNJ8.
- RAF1 activates MAP2K1/MAP2K2 by phosphorylation.
- MAP2K1/MAP2K2 activates MAPK1/MAPK3 by phosphorylation.
- NPPB activates NPR1.
- NPPC activates NPR2/110200851 [NPR2].
- NPR2/110200851 [NPR2] activates 3',5'-Cyclic GMP.
- ADCY1 group (ADCY1, ADCY2, ADCY3, ADCY4, ADCY5, ADCY6, ADCY7, ADCY8, ADCY9) activates 3',5'-Cyclic AMP.
- Hydrogen peroxide indirectly activates PRKCE.
- PRKCE inhibits VDAC1 group (VDAC1, VDAC2, VDAC3, SLC25A31, SLC25A6, SLC25A4, PPIF, 110220099 [SLC25A4S]).
- INS activates INSR.
- INSR activates IRS1/IRS4/IRS2.
- IRS1/IRS4/IRS2 activates PIK3CG/PIK3R5.
- PIK3CG/PIK3R5 activates AKT2/AKT1/AKT3.
- AKT2/AKT1/AKT3 activates NOS3 by phosphorylation.
- NOS3 activates Nitric oxide.
- Nitric oxide activates GUCY1A1 group (GUCY1A1, GUCY1A2, GUCY1B1, 110196646 [GUCY1B]).
- GUCY1A1 group activates 3',5'-Cyclic GMP.
- KNG1 activates BDKRB2.
- BDKRB2 activates GNAI1/GNAI2/GNAI3.
- GNAI1/GNAI2/GNAI3 activates PIK3CG/PIK3R5.
- Adenosine activates ADORA1.
- ADORA1 activates GNAI1/GNAI2/GNAI3.
- OPRD1 activates GNAI1/GNAI2/GNAI3.
- ADRB1/ADRB2/ADRB3 activates GNAI1/GNAI2/GNAI3.
- GNAI1/GNAI2/GNAI3 activates NOS3.

Genes
- MYLK4 (110196726): myosin light chain kinase family member 4 isoform X1 [K00907; EC 2.7.11.18]
- MYLK3 (110207445): myosin light chain kinase 3 isoform X1 [K00907; EC 2.7.11.18]
- MYLK (110208127): myosin light chain kinase, smooth muscle isoform X1 [K00907; EC 2.7.11.18]
- FXYD2 (110210628): sodium/potassium-transporting ATPase subunit gamma isoform X1 [K01538]
- ATP1A2 (110203112): sodium/potassium-transporting ATPase subunit alpha-2 [K01539; EC 7.2.2.13]
- 110203115: sodium\/potassium-transporting ATPase subunit alpha-2-like isoform X1 [K01539; EC 7.2.2.13]
- ATP1A1 (110219354): sodium/potassium-transporting ATPase subunit alpha-1 [K01539; EC 7.2.2.13]
- ATP1A3 (110220180): LOW QUALITY PROTEIN: sodium/potassium-transporting ATPase subunit alpha-3 [K01539; EC 7.2.2.13]
- ATP1B2 (110194460): sodium/potassium-transporting ATPase subunit beta-2 [K01540]
- ATP1B3 (110197228): sodium/potassium-transporting ATPase subunit beta-3 [K01540]
- ATP1B1 (110199765): sodium/potassium-transporting ATPase subunit beta-1 [K01540]
- ATP1B4 (110200046): protein ATP1B4 [K01540]
- BAD (110195467): bcl2-associated agonist of cell death isoform X1 [K02158]
- CALML6 (110197786): calmodulin-like protein 6 [K02183]
- 110199039: calmodulin-A-like [K02183]
- CALM3 (110202401): calmodulin isoform X1 [K02183]
- CALML4 (110205749): calmodulin-like protein 4 isoform X1 [K02183]
- CALM1 (110217739): calmodulin [K02183]
- CALM2 (110218482): calmodulin [K02183]
- GTF2I (110221307): general transcription factor II-I isoform X1 [K03121]
- KNG1 (110210135): kininogen-1 isoform X1 [K03898]
- BDKRB2 (110222400): B2 bradykinin receptor [K03916]
- ADRA1A (110222629): alpha-1A adrenergic receptor isoform X1 [K04135]
- ADRA1B (110212403): alpha-1B adrenergic receptor [K04136]
- ADRA1D (110218424): alpha-1D adrenergic receptor [K04137]
- ADRA2A (110209505): alpha-2A adrenergic receptor [K04138]
- ADRA2B (110209755): alpha-2B adrenergic receptor [K04139]
- ADRA2C (110212274): alpha-2C adrenergic receptor [K04140]
- ADRB1 (110209527): beta-1 adrenergic receptor isoform X1 [K04141]
- ADRB2 (110196049): beta-2 adrenergic receptor [K04142]
- ADRB3 (110207591): beta-3 adrenergic receptor isoform X1 [K04143]
- AGTR1 (110204798): type-1 angiotensin II receptor [K04166]
- EDNRA (110213661): endothelin-1 receptor isoform X1 [K04197]
- EDNRB (110198794): endothelin B receptor [K04198]
- OPRD1 (110205975): delta-type opioid receptor [K04213]
- ADORA1 (110219653): adenosine receptor A1 [K04265]
- GNA12 (110200100): guanine nucleotide-binding protein subunit alpha-12 [K04346]
- PPP3CC (110200396): serine/threonine-protein phosphatase 2B catalytic subunit gamma isoform isoform X1 [K04348; EC 3.1.3.16]
- PPP3CA (110209680): serine/threonine-protein phosphatase 2B catalytic subunit alpha isoform isoform X1 [K04348; EC 3.1.3.16]
- PPP3CB (110221443): serine/threonine-protein phosphatase 2B catalytic subunit beta isoform isoform X1 [K04348; EC 3.1.3.16]
- RAF1 (110204892): RAF proto-oncogene serine/threonine-protein kinase isoform X1 [K04366; EC 2.7.11.1]
- MAP2K1 (110205943): dual specificity mitogen-activated protein kinase kinase 1 [K04368; EC 2.7.12.2]
- MAP2K2 (110197417): dual specificity mitogen-activated protein kinase kinase 2 [K04369; EC 2.7.12.2]
- MAPK1 (110215167): LOW QUALITY PROTEIN: mitogen-activated protein kinase 1 [K04371; EC 2.7.11.24]
- MAPK3 (110221918): mitogen-activated protein kinase 3 [K04371; EC 2.7.11.24]
- ATF4 (110205802): cyclic AMP-dependent transcription factor ATF-4 [K04374]
- SRF (110201300): serum response factor isoform X1 [K04378]
- NFATC1 (110208752): nuclear factor of activated T-cells, cytoplasmic 1 isoform X1 [K04446]
- ATF2 (110211588): cyclic AMP-dependent transcription factor ATF-2 [K04450]
- MEF2C (110222895): myocyte-specific enhancer factor 2C isoform X1 [K04454]
- AKT2 (110202713): RAC-beta serine/threonine-protein kinase [K04456; EC 2.7.11.1]
- AKT1 (110203042): LOW QUALITY PROTEIN: RAC-alpha serine/threonine-protein kinase [K04456; EC 2.7.11.1]
- AKT3 (110205475): RAC-gamma serine/threonine-protein kinase isoform X1 [K04456; EC 2.7.11.1]
- 110209670: transforming protein RhoA-like isoform X1 [K04513]
- RHOA (110216905): transforming protein RhoA [K04513]
- ROCK1 (110197059): rho-associated protein kinase 1 isoform X1 [K04514; EC 2.7.11.39]
- INS (110197190): insulin [K04526]
- INSR (110203364): insulin receptor isoform X1 [K04527; EC 2.7.10.1]
- GNAI1 (110206959): guanine nucleotide-binding protein G(i) subunit alpha-1 [K04630]
- GNAI2 (110216929): guanine nucleotide-binding protein G(i) subunit alpha-2 [K04630]
- GNAI3 (110218213): guanine nucleotide-binding protein G(k) subunit alpha isoform X1 [K04630]
- GNAQ (110214560): guanine nucleotide-binding protein G(q) subunit alpha [K04634]
- GNA11 (110223412): guanine nucleotide-binding protein subunit alpha-11 [K04635]
- GNA13 (110218195): guanine nucleotide-binding protein subunit alpha-13 [K04639]
- CACNA1C (110218748): LOW QUALITY PROTEIN: voltage-dependent L-type calcium channel subunit alpha-1C [K04850]
- CACNA1D (110197022): voltage-dependent L-type calcium channel subunit alpha-1D isoform X1 [K04851]
- CACNA1F (110201034): voltage-dependent L-type calcium channel subunit alpha-1F [K04853]
- CACNA1S (110219570): voltage-dependent L-type calcium channel subunit alpha-1S [K04857]
- KCNMA1 (110221426): calcium-activated potassium channel subunit alpha-1 isoform X1 [K04936]
- KCNMB1 (110212313): calcium-activated potassium channel subunit beta-1 [K04937]
- KCNMB2 (110204386): calcium-activated potassium channel subunit beta-2 isoform X1 [K04938]
- KCNMB3 (110204493): LOW QUALITY PROTEIN: calcium-activated potassium channel subunit beta-3 [K04939]
- KCNMB4 (110211063): calcium-activated potassium channel subunit beta-4 isoform X1 [K04941]
- CNGA1 (110211317): cyclic nucleotide gated channel alpha 1 [K04948]
- CNGB1 (110192533): cyclic nucleotide gated channel beta 1 [K04952]
- ITPR1 (110195613): inositol 1,4,5-trisphosphate receptor type 1 isoform X1 [K04958]
- ITPR2 (110193334): inositol 1,4,5-trisphosphate receptor type 2 [K04959]
- ITPR3 (110217180): inositol 1,4,5-trisphosphate receptor type 3 [K04960]
- TRPC6 (110215009): transient receptor potential cation channel subfamily C member 6 [K04969]
- KCNJ8 (110213739): potassium inwardly-rectifying channel subfamily J member 8 [K05001]
- SLC8A2 (110202404): sodium/calcium exchanger 2 [K05849]
- SLC8A3 (110208379): sodium/calcium exchanger 3 isoform X1 [K05849]
- SLC8A1 (110218488): sodium/calcium exchanger 1 isoform X1 [K05849]
- LOC110196403 (110196403): P-type Ca2+ transporter type 2B [K05850; EC 7.2.2.10]
- ATP2B3 (110201535): P-type Ca2+ transporter type 2B [K05850; EC 7.2.2.10]
- LOC110203727 (110203727): P-type Ca2+ transporter type 2B [K05850; EC 7.2.2.10]
- ATP2B2 (110204871): P-type Ca2+ transporter type 2B [K05850; EC 7.2.2.10]
- ATP2B1 (110213232): P-type Ca2+ transporter type 2B [K05850; EC 7.2.2.10]
- ATP2B4 (110219533): P-type Ca2+ transporter type 2B [K05850; EC 7.2.2.10]
- PLN (110197571): cardiac phospholamban [K05852]
- ATP2A3 (110193109): LOW QUALITY PROTEIN: sarcoplasmic/endoplasmic reticulum calcium ATPase 3 [K05853; EC 7.2.2.10]
- ATP2A2 (110196847): LOW QUALITY PROTEIN: sarcoplasmic/endoplasmic reticulum calcium ATPase 2 [K05853; EC 7.2.2.10]
- ATP2A1 (110222056): sarcoplasmic/endoplasmic reticulum calcium ATPase 1 isoform X1 [K05853; EC 7.2.2.10]
- PLCB3 (110195440): LOW QUALITY PROTEIN: 1-phosphatidylinositol 4,5-bisphosphate phosphodiesterase beta-3 [K05858; EC 3.1.4.11]
- PLCB1 (110207938): 1-phosphatidylinositol 4,5-bisphosphate phosphodiesterase beta-1 isoform X1 [K05858; EC 3.1.4.11]
- PLCB4 (110207974): 1-phosphatidylinositol 4,5-bisphosphate phosphodiesterase beta-4 isoform X1 [K05858; EC 3.1.4.11]
- PLCB2 (110223673): 1-phosphatidylinositol 4,5-bisphosphate phosphodiesterase beta-2 isoform X1 [K05858; EC 3.1.4.11]
- VDAC1 (110211722): voltage-dependent anion-selective channel protein 1 [K05862]
- SLC25A31 (110209837): ADP/ATP translocase 4 [K05863]
- SLC25A6 (110212779): ADP/ATP translocase 3 [K05863]
- 110220099: LOW QUALITY PROTEIN: ADP/ATP translocase 3-like [K05863]
- SLC25A4 (110222593): ADP/ATP translocase 1 [K05863]
- CREB1 (110223284): cyclic AMP-responsive element-binding protein 1 isoform X1 [K05870]
- PPP3R1 (110207663): calcineurin subunit B type 1 isoform X1 [K06268]
- PPP1CA (110195486): serine/threonine-protein phosphatase PP1-alpha catalytic subunit [K06269; EC 3.1.3.16]
- PPP1CC (110196829): serine/threonine-protein phosphatase PP1-gamma catalytic subunit [K06269; EC 3.1.3.16]
- PPP1CB (110206445): serine/threonine-protein phosphatase PP1-beta catalytic subunit [K06269; EC 3.1.3.16]
- PPP1R12A (110213174): protein phosphatase 1 regulatory subunit 12A isoform X1 [K06270]
- VASP (110203322): vasodilator-stimulated phosphoprotein isoform X1 [K06274]
- IRS4 (110194742): insulin receptor substrate 2 [K07187]
- IRS2 (110196696): insulin receptor substrate 2 [K07187]
- PRKG1 (110199927): cGMP-dependent protein kinase 1 [K07376; EC 2.7.11.12]
- ADCY1 (110197533): adenylate cyclase type 1 [K08041; EC 4.6.1.1]
- ADCY2 (110220436): adenylate cyclase type 2 [K08042; EC 4.6.1.1]
- ADCY3 (110206523): LOW QUALITY PROTEIN: adenylate cyclase type 3 [K08043; EC 4.6.1.1]
- ADCY4 (110197384): adenylate cyclase type 4 isoform X1 [K08044; EC 4.6.1.1]
- ADCY5 (110208122): LOW QUALITY PROTEIN: adenylate cyclase type 5 [K08045; EC 4.6.1.1]
- ADCY6 (110201474): LOW QUALITY PROTEIN: adenylate cyclase type 6 [K08046; EC 4.6.1.1]
- ADCY7 (110207473): adenylate cyclase type 7 isoform X1 [K08047; EC 4.6.1.1]
- ADCY8 (110216073): LOW QUALITY PROTEIN: adenylate cyclase type 8 [K08048; EC 4.6.1.1]
- ADCY9 (110214660): LOW QUALITY PROTEIN: adenylate cyclase type 9 [K08049; EC 4.6.1.1]
- CREB5 (110213063): cyclic AMP-responsive element-binding protein 5 isoform X1 [K09047]
- CREB3L3 (110197489): cyclic AMP-responsive element-binding protein 3-like protein 3 isoform X1 [K09048]
- CREB3 (110201451): cyclic AMP-responsive element-binding protein 3 isoform X1 [K09048]
- CREB3L4 (110211994): cyclic AMP-responsive element-binding protein 3-like protein 4 isoform X1 [K09048]
- CREB3L2 (110216252): cyclic AMP-responsive element-binding protein 3-like protein 2 isoform X1 [K09048]
- CREB3L1 (110224036): cyclic AMP-responsive element-binding protein 3-like protein 1 [K09048]
- ATF6B (110199423): LOW QUALITY PROTEIN: cyclic AMP-dependent transcription factor ATF-6 beta [K09049]
- GATA4 (110207632): transcription factor GATA-4 [K09183]
- MEF2A (110192618): myocyte-specific enhancer factor 2A isoform X1 [K09260]
- MEF2B (110223525): myocyte-specific enhancer factor 2B isoform X1 [K09261]
- MEF2D (110211915): myocyte-specific enhancer factor 2D isoform X1 [K09262]
- PPIF (110221475): peptidyl-prolyl isomerase F (cyclophilin D) [K09565; EC 5.2.1.8]
- GUCY1A1 (110213640): LOW QUALITY PROTEIN: guanylate cyclase soluble subunit alpha-3 [K12318; EC 4.6.1.2]
- GUCY1A2 (110214955): LOW QUALITY PROTEIN: guanylate cyclase soluble subunit alpha-2 [K12318; EC 4.6.1.2]
- 110196646: guanylate cyclase soluble subunit beta-2-like [K12319; EC 4.6.1.2]
- GUCY1B1 (110213660): guanylate cyclase soluble subunit beta-1 [K12319; EC 4.6.1.2]
- NPR1 (110211999): atrial natriuretic peptide receptor 1 [K12323; EC 4.6.1.2]
- 110200851: atrial natriuretic peptide receptor 1-like [K12324; EC 4.6.1.2]
- NPR2 (110201433): atrial natriuretic peptide receptor 2 isoform X1 [K12324; EC 4.6.1.2]
- NPPA (110197963): natriuretic peptides A isoform X1 [K12334]
- NPPB (110203113): natriuretic peptides B [K12335]
- NPPC (110198074): C-type natriuretic peptide [K12336]
- IRAG1 (110218914): inositol 1,4,5-triphosphate receptor-associated 1 [K12337]
- MYL9 (110216721): myosin regulatory light polypeptide 9 [K12755]
- NOS3 (110201937): nitric oxide synthase, endothelial isoform X1 [K13242; EC 1.14.13.39]
- PDE3B (110220994): cGMP-inhibited 3',5'-cyclic phosphodiesterase B isoform X1 [K13296; EC 3.1.4.17]
- PDE5A (110222970): LOW QUALITY PROTEIN: cGMP-specific 3',5'-cyclic phosphodiesterase [K13762; EC 3.1.4.35]
- VDAC2 (110221481): voltage-dependent anion-selective channel protein 2 [K15040]
- VDAC3 (110196425): voltage-dependent anion-selective channel protein 3 isoform X1 [K15041]
- IRS1 (110200253): insulin receptor substrate 1 [K16172]
- NFATC2 (110206666): nuclear factor of activated T-cells, cytoplasmic 2 isoform X1 [K17332]
- NFATC3 (110210380): nuclear factor of activated T-cells, cytoplasmic 3 isoform X1 [K17333]
- NFATC4 (110197863): nuclear factor of activated T-cells, cytoplasmic 4 isoform X1 [K17334]
- ROCK2 (110207655): rho-associated protein kinase 2 isoform X1 [K17388; EC 2.7.11.39]
- MYH7 (110193568): myosin-7 [K17751]
- MYH6 (110193748): myosin-6 [K17751]
- PRKCE (110218526): novel protein kinase C epsilon type [K18050; EC 2.7.11.13]
- RGS2 (110206891): regulator of G-protein signaling 2 [K18154]
- PDE2A (110210616): cGMP-dependent 3',5'-cyclic phosphodiesterase isoform X1 [K18283; EC 3.1.4.17]
- PDE3A (110213776): cGMP-inhibited 3',5'-cyclic phosphodiesterase A [K19021; EC 3.1.4.17]
- PRKG2 (110209720): cGMP-dependent protein kinase 2 [K19477; EC 2.7.11.12]
- PIK3CG (110207004): phosphatidylinositol 4,5-bisphosphate 3-kinase catalytic subunit gamma isoform [K21289; EC 2.7.1.153]
- PIK3R5 (110194373): phosphoinositide 3-kinase regulatory subunit 5 isoform X1 [K21290]
